Organism: Fonticella tunisiensis. Proteins placed by automatic annotation (unreviewed entries).

Sub-pathway: phosphatidylethanolamine from CDP-diacylglycerol
Step 2 of 2: phosphatidylserine decarboxylase (EC 4.1.1.65). Genes: psd (EDD71_1107, A0A4R7KP49)
  a 1,2-diacyl-sn-glycero-3-phospho-L-serine + H(+) = a 1,2-diacyl-sn-glycero-3-phosphoethanolamine + CO2 [RHEA:20828]

Pathway: phosphatidylethanolamine biosynthesis (phospholipid metabolism) in Fonticella tunisiensis.
